Organism: Mus musculus (translated from human by orthology)
Modification: phosphorylation
Evidence: text mining, prediction, high-throughput screens or automatic expansion of pathway diagrams; not curated as such by hand; the effect may be indirect

Proteins and sites reported downstream:
1. Btk: Tyr551 [REACH; PMID 11226282]
2. Stat3: Ser727 [Sparser; PMID 33918307]

Upstream protein: Blnk
Protein name: B-cell linker protein